MapMan bin: Protein modification > glycosylation > N-linked glycosylation > complex N-glycan maturation > class-II glucosidase II heterodimer > subunit beta
Species: Eragrostis curvula
Database: MapMan bin assignment (PLAZA 5.0)
Identifier: 18.1.1.6.2.2
Parent bin: Protein modification > glycosylation > N-linked glycosylation > complex N-glycan maturation > class-II glucosidase II heterodimer

Genes assigned to this bin (2):
- EJB05_32395
- EJB05_50254
